Target: Stx7
Organism: Rattus norvegicus (translated from human by orthology)
Evidence: text mining, prediction, high-throughput screens or automatic expansion of pathway diagrams; not curated as such by hand
Identifier: A0A0G2K6Y9

Text-mined or predicted regulation:
1. A6JJR8 acts on Stx7 [NetworKIN; PMID 17570479]
2. Cdk2 acts on Stx7 [NetworKIN; PMID 17570479]
3. Gsk3b acts on Stx7 [NetworKIN; PMID 17570479]
4. Igf1 (Insulin-like growth factor 1) acts on Stx7 [REACH, Sparser; PMID 31665227]
5. Sgk3 acts on Stx7 [REACH, Sparser; PMID 31665227]
6. Transcription factors without a cited paper, each regulates transcription of Stx7: A0A8I5ZMQ8, E2f4, Fos, Foxa1, Spi1, Tfap2c [PAZAR, DoRothEA confidence D]; Mitf [ARACNe-GTEx, PAZAR, DoRothEA confidence D]